phospholipid remodeling (phosphatidate, yeast) in Minicystis rosea
Subsystem of Minicystis-rosea (paromita98/RECONSTRUCTION-OF-GENOME-SCALE-METABOLIC-MODEL), a genome-scale metabolic model of Minicystis rosea. It holds 17 reactions.

1. Acyl-CoA:2-acyl-sn-glycerol-3-phosphate O-acyltransferase (rxn06141_c0), EC 2.3.1.51
   Acyl-CoA + 2-Acyl-sn-glycerol 3-phosphate => H+ + CoA + 1,2-diacyl-sn-glycerol 3-phosphate  (cytosol)
   KEGG R02242; MetaNetX MNXR107401

2. 1-tetradecanoyl-sn-glycerol 3-phosphate O-acyltransferase (n-C12:0) (rxn08083_c0), EC 2.3.1.51
   H+ + Dodecanoyl-ACP + 1-dodecanoyl-sn-glycerol 3-phosphate => ACP + 1,2-didodecanoyl-sn-glycerol 3-phosphate  (cytosol)

3. 1-tetradecanoyl-sn-glycerol 3-phosphate O-acyltransferase (n-C14:0) (rxn08084_c0), EC 2.3.1.51
   H+ + Myristoyl-ACP + 1-tetradecanoyl-sn-glycerol 3-phosphate <=> ACP + 1,2-ditetradecanoyl-sn-glycerol 3-phosphate  (cytosol)
   MetaNetX MNXR120588

4. 1-tetradec-7-enoyl-sn-glycerol 3-phosphate O-acyltransferase (n-C14:1) (rxn08085_c0), EC 2.3.1.51
   Tetradecenoyl-ACP + 1-tetradec-7-enoyl-sn-glycerol 3-phosphate => ACP + 1,2-ditetradec-7-enoyl-sn-glycerol 3-phosphate  (cytosol)

5. 1-hexadecanoyl-sn-glycerol 3-phosphate O-acyltransferase (n-C16:0) (rxn08086_c0), EC 2.3.1.51
   Palmitoyl-ACP + 1-hexadecanoyl-sn-glycerol 3-phosphate => ACP + 1,2-dihexadecanoyl-sn-glycerol 3-phosphate  (cytosol)

6. 1-hexadec-7-enoyl-sn-glycerol 3-phosphate O-acyltransferase (n-C16:1) (rxn08087_c0), EC 2.3.1.51
   Hexadecenoyl-ACP + 1-hexadec-9-enoyl-sn-glycerol 3-phosphate => ACP + 1,2-dihexadec-9-enoyl-sn-glycerol 3-phosphate  (cytosol)

7. 1-octadecanoyl-sn-glycerol 3-phosphate O-acyltransferase (n-C18:0) (rxn08088_c0), EC 2.3.1.51
   H+ + Octadecanoyl-ACP + 1-octadecanoyl-sn-glycerol 3-phosphate => ACP + 1,2-dioctadecanoyl-sn-glycerol 3-phosphate  (cytosol)

8. 1-octadec-7-enoyl-sn-glycerol 3-phosphate O-acyltransferase (n-C18:1) (rxn08089_c0), EC 2.3.1.51
   Octadecenoyl-ACP + 1-octadec-11-enoyl-sn-glycerol 3-phosphate => ACP + 1,2-dioctadec-11-enoyl-sn-glycerol 3-phosphate  (cytosol)

9. palmitoyl-1-acylglycerol-3-phosphate O-acyltransferase (rxn10211_c0), EC 2.3.1.51
   Palmitoyl-CoA + 1-hexadecanoyl-sn-glycerol 3-phosphate => CoA + 1,2-dihexadecanoyl-sn-glycerol 3-phosphate  (cytosol)

10. myristoyl-1-acylglycerol-3-phosphate O-acyltransferase (rxn10212_c0), EC 2.3.1.51
   H+ + Myristoyl-CoA + 1-tetradecanoyl-sn-glycerol 3-phosphate => CoA + 1,2-ditetradecanoyl-sn-glycerol 3-phosphate  (cytosol)
   MetaNetX MNXR120587

11. stearoyl-1-acylglycerol-3-phosphate O-acyltransferase (rxn10213_c0), EC 2.3.1.51
   H+ + strcoa + 1-octadecanoyl-sn-glycerol 3-phosphate => CoA + 1,2-dioctadecanoyl-sn-glycerol 3-phosphate  (cytosol)

12. isoheptadecanoyl-1-acylglycerol-3-phosphate O-acyltransferase (rxn10214_c0), EC 2.3.1.51
   fa11coa + 1-isoheptadecanoyl-sn-glycerol 3-phosphate => H+ + CoA + 1,2-diisoheptadecanoyl-sn-glycerol 3-phosphate  (cytosol)

13. anteisoheptadecanoyl-1-acylglycerol-3-phosphate O-acyltransferase (rxn10215_c0), EC 2.3.1.51
   fa12coa + 1-anteisoheptadecanoyl-sn-glycerol 3-phosphate => H+ + CoA + 1,2-dianteisoheptadecanoyl-sn-glycerol 3-phosphate  (cytosol)

14. isotetradecanoyl-1-acylglycerol-3-phosphate O-acyltransferase (rxn10216_c0), EC 2.3.1.51
   fa1coa + 1-isotetradecanoyl-sn-glycerol 3-phosphate => H+ + CoA + 1,2-diisotetradecanoyl-sn-glycerol 3-phosphate  (cytosol)

15. isopentadecanoyl-1-acylglycerol-3-phosphate O-acyltransferase (rxn10217_c0), EC 2.3.1.51
   fa3coa + 1-isopentadecanoyl-sn-glycerol 3-phosphate => H+ + CoA + 1,2-diisopentadecanoyl-sn-glycerol 3-phosphate  (cytosol)

16. anteisopentadecanoyl-1-acylglycerol-3-phosphate O-acyltransferase (rxn10218_c0), EC 2.3.1.51
   fa4coa + 1-anteisopentadecanoyl-sn-glycerol 3-phosphate => H+ + CoA + 1,2-dianteisopentadecanoyl-sn-glycerol 3-phosphate  (cytosol)

17. isohexadecanoyl-1-acylglycerol-3-phosphate O-acyltransferase (rxn10219_c0), EC 2.3.1.51
   fa6coa + 1-isohexadecanoyl-sn-glycerol 3-phosphate => H+ + CoA + 1,2-diisohexadecanoyl-sn-glycerol 3-phosphate  (cytosol)